Organism: Ketogulonicigenium robustum. Proteins placed by automatic annotation (unreviewed entries).

Other members. Genes: pdaA (BVG79_00758, A0A1W6NYD4)

Pathway: urate degradation (purine metabolism) in Ketogulonicigenium robustum.
